Pathway: Ascorbate and aldarate metabolism - Pseudomonas sessilinigenes
KEGG pathway psep00053
Organism: Pseudomonas sessilinigenes (Prokaryotes > Bacteria > other Gammaproteobacteria > Pseudomonas)
Projected from a reference pathway through KEGG orthologs, so not all of it need apply to this organism.
Class: Metabolism > Carbohydrate metabolism

UDP-GlcA/GalA biosynthesis, UDP-Glc => UDP-GlcA => UDP-GalA (module M00999, complete in this genome):
(1) UDP-glucose => UDP-glucuronate. UDP-glucose + H2O + 2 NAD+ <=> UDP-glucuronate + 2 NADH + 2 H+ (R00286, EC 1.1.1.22). Catalysed by UDPglucose 6-dehydrogenase: C4K39_5056, C4K39_5083.
(2) UDP-glucuronate <=> UDP-D-galacturonate (R01385, EC 5.1.3.6). Catalysed by UDP-glucuronate 4-epimerase: C4K39_5084.

Further reactions:
- L-Galactose => L-Galactono-1,4-lactone. L-Galactose + NAD+ <=> L-Galactono-1,4-lactone + NADH + H+ (R07675, EC 1.1.1.122). Catalysed by D-threo-aldose 1-dehydrogenase: C4K39_0330.
- D-Glucuronolactone <=> D-Glucarate. D-Glucuronolactone + NAD+ + 2 H2O <=> D-Glucarate + NADH + H+ (R02957, EC 1.2.1.3). Catalysed by aldehyde dehydrogenase (NAD+): C4K39_3057, C4K39_5002, C4K39_5611.
- 2,5-Dioxopentanoate <=> 2-Oxoglutarate. 2,5-Dioxopentanoate + NADP+ + H2O <=> 2-Oxoglutarate + NADPH + H+ (R00264, EC 1.2.1.26, 1.2.1.3). Catalysed by aldehyde dehydrogenase (NAD+): C4K39_3057, C4K39_5002, C4K39_5611; 2,5-dioxopentanoate dehydrogenase: C4K39_5250.

Compounds on the reference map, across all species:
Pyruvate; 2-Oxoglutarate; UDP-glucose; Ascorbate; GDP-mannose; myo-Inositol; UDP-glucuronate; D-Glucuronate; D-Arabinose; D-Xylulose 5-phosphate; L-Arabinose; D-Galacturonate; 2,5-Dioxopentanoate; L-Arabinonate; D-Tagaturonate; UDP-D-galacturonate; 3-Dehydro-L-gulonate; D-Arabinono-1,4-lactone; 5-Dehydro-4-deoxy-D-glucarate; 2-Dehydro-3-deoxy-L-arabinonate; L-Gulonate; D-Glucarate; D-Arabinonate; D-Galactarate; L-Gulono-1,4-lactone; Monodehydroascorbate; L-Ribulose 5-phosphate; L-Arabinono-1,4-lactone; L-Galactono-1,4-lactone; 2-Hydroxy-3-oxopropanoate; Threonate; L-Galactose; GDP-L-galactose; D-Glucuronolactone; beta-D-Glucuronoside; 3-Dehydro-L-threonate; L-xylo-Hexulonolactone; L-Xylulose 5-phosphate; 2-Dehydro-3-deoxy-D-xylonate; 2-Dehydro-3-deoxy-D-glucarate; 1-Phospho-alpha-D-galacturonate; (4R,5S)-4,5,6-Trihydroxy-2,3-dioxohexanoate; D-Glucuronate 1-phosphate; L-Xylonate; L-Lyxonate; Dehydroascorbate; Dehydro-D-arabinono-1,4-lactone; 3-Dehydro-L-gulonate 6-phosphate; L-Gulose; L-Gulose 1-phosphate; GDP-L-gulose; beta-L-Galactose 1-phosphate; L-Galactonate; L-Ascorbate 6-phosphate; D-Galactaro-1,5-lactone; D-Galactaro-1,4-lactone; L-Galactono-1,5-lactone

Modules complete in this genome:
- UDP-GlcA/GalA biosynthesis, UDP-Glc => UDP-GlcA => UDP-GalA (M00999)

Related pathways:
- Citrate cycle (TCA cycle); Pentose and glucuronate interconversions; Fructose and mannose metabolism; Amino sugar and nucleotide sugar metabolism; Glyoxylate and dicarboxylate metabolism
